Pathway: Pentose phosphate pathway - Enterococcus saccharolyticus
KEGG pathway esy00030
Organism: Enterococcus saccharolyticus (Prokaryotes > Bacteria > Bacilli > Enterococcus)
Genes are placed on KEGG's reference pathway by orthology. The organism may not use every step.
Only part of this genome's gene assignments is listed here.
Class: Metabolism > Carbohydrate metabolism

## Formaldehyde assimilation, ribulose monophosphate pathway (module M00345, complete in this genome)
(1) D-Ribulose 5-phosphate + Formaldehyde <=> D-arabino-Hex-3-ulose 6-phosphate. Reaction R05338.
(2) D-arabino-Hex-3-ulose 6-phosphate <=> D-Fructose 6-phosphate (R05339, EC 5.3.1.27). Catalysed by 6-phospho-3-hexuloisomerase: hxlB (ACMHDP_00810).
(3) D-Fructose 6-phosphate => D-Fructose 1,6-bisphosphate. Reaction R00756.
(4) D-Fructose 1,6-bisphosphate <=> D-Glyceraldehyde 3-phosphate. D-Fructose 1,6-bisphosphate <=> Glycerone phosphate + D-Glyceraldehyde 3-phosphate (R01068, EC 4.1.2.13). Catalysed by fructose-bisphosphate aldolase, class II: ACMHDP_11345.

## Pentose phosphate pathway (Pentose phosphate cycle) (module M00004, partly present)
(1) beta-D-Glucose 6-phosphate => D-Glucono-1,5-lactone 6-phosphate. beta-D-Glucose 6-phosphate + NADP+ <=> D-Glucono-1,5-lactone 6-phosphate + NADPH + H+ (R02736, EC 1.1.1.363, 1.1.1.49). Catalysed by glucose-6-phosphate 1-dehydrogenase: zwf (ACMHDP_13090). Alternatively: beta-D-Glucose 6-phosphate + NAD+ <=> D-Glucono-1,5-lactone 6-phosphate + NADH + H+ (R10907, EC 1.1.1.363). Catalysed by glucose-6-phosphate 1-dehydrogenase: zwf.
(2) D-Glucono-1,5-lactone 6-phosphate => 6-Phospho-D-gluconate. Reaction R02035.
(3) 6-Phospho-D-gluconate => D-Ribulose 5-phosphate. 6-Phospho-D-gluconate + NADP+ <=> D-Ribulose 5-phosphate + CO2 + NADPH + H+ (R01528, EC 1.1.1.44). Catalysed by 6-phosphogluconate dehydrogenase: gndA (ACMHDP_00050). Alternatively: 6-Phospho-D-gluconate + NAD+ <=> D-Ribulose 5-phosphate + CO2 + NADH + H+ (R10221, EC 1.1.1.343). Catalysed by 6-phosphogluconate dehydrogenase: gndA.
(4) D-Ribulose 5-phosphate <=> D-Xylulose 5-phosphate (R01529, EC 5.1.3.1). Catalysed by ribulose-phosphate 3-epimerase: rpe (ACMHDP_09680).
(5) From the product of step 3: D-Ribulose 5-phosphate <=> D-Ribose 5-phosphate. D-Ribose 5-phosphate <=> D-Ribulose 5-phosphate (R01056, EC 5.3.1.6). Catalysed by ribose 5-phosphate isomerase A: rpiA (ACMHDP_08125).
(6) D-Ribose 5-phosphate + D-Xylulose 5-phosphate <=> Sedoheptulose 7-phosphate + D-Glyceraldehyde 3-phosphate. Sedoheptulose 7-phosphate + D-Glyceraldehyde 3-phosphate <=> D-Ribose 5-phosphate + D-Xylulose 5-phosphate (R01641, EC 2.2.1.1). Catalysed by transketolase: tkt (ACMHDP_02685).
(7) Sedoheptulose 7-phosphate + D-Glyceraldehyde 3-phosphate <=> D-Erythrose 4-phosphate + D-Fructose 6-phosphate. Reaction R08575.
(8) D-Erythrose 4-phosphate + D-Xylulose 5-phosphate <=> D-Fructose 6-phosphate + D-Glyceraldehyde 3-phosphate. D-Fructose 6-phosphate + D-Glyceraldehyde 3-phosphate <=> D-Erythrose 4-phosphate + D-Xylulose 5-phosphate (R01067, EC 2.2.1.1). Catalysed by transketolase: tkt.
(9) D-Fructose 6-phosphate <=> alpha-D-Glucose 6-phosphate. Reaction R13199.
(10) alpha-D-Glucose 6-phosphate <=> beta-D-Glucose 6-phosphate. Reaction R02739.

## Further reactions
  alpha-D-Ribose 1-phosphate <=> D-Ribose 5-phosphate (R01057, EC 5.4.2.7). Catalysed by phosphopentomutase: deoB (ACMHDP_08160).
  2-Deoxy-D-ribose 1-phosphate <=> 2-Deoxy-D-ribose 5-phosphate (R02749, EC 5.4.2.7). Catalysed by phosphopentomutase: deoB.
  2-Deoxy-D-ribose 5-phosphate <=> D-Glyceraldehyde 3-phosphate. 2-Deoxy-D-ribose 5-phosphate <=> D-Glyceraldehyde 3-phosphate + Acetaldehyde (R01066, EC 4.1.2.4). Catalysed by deoxyribose-phosphate aldolase: deoC (ACMHDP_08195).

## Modules complete in this genome
  Formaldehyde assimilation, ribulose monophosphate pathway (M00345)
  Pentose phosphate pathway, archaea, fructose-6P => ribose-5P (M00580)
